Mycolic acid biosynthesis in Streptomyces griseoloalbus

Class: Lipid metabolism. Proteins placed by automatic annotation (unreviewed entries).

Member: enoyl-[acyl-carrier-protein] reductase (NADH) (EC 1.3.1.9). Genes: FHS32_003719 (A0A7W8F8C2)
  a 2,3-saturated acyl-[ACP] + NAD(+) = a (2E)-enoyl-[ACP] + NADH + H(+) [RHEA:10240]
